# Nucleotide excision repair - Methanosarcina siciliae C2J
KEGG pathway msj03420
Organism: Methanosarcina siciliae C2J (Prokaryotes > Archaea > Methanobacteriota > Methanosarcina)
Derived from the reference map by orthology, which does not show that the pathway is active here.
Class: Genetic Information Processing > Replication and repair

[Genes]
MSSAC_1928: Excinuclease ABC subunit A [K03701]
MSSAC_1926: Excinuclease ABC subunit B [K03702]
MSSAC_1927: Excinuclease ABC subunit C [K03703]
MSSAC_0321: DNA repair helicase [K10844; EC 5.6.2.3]
MSSAC_0023: Replication factor A (ssDNA-binding protein) [K07466]
MSSAC_0088: DNA polymerase sliding clamp protein PCNA [K04802]
MSSAC_3087: ATP-dependent DNA ligase [K10747; EC 6.5.1.1, 6.5.1.6, 6.5.1.7]
